Purine nucleoside salvage in Mycetocola manganoxydans

Class: Purine metabolism. Proteins placed by automatic annotation (unreviewed entries).

Member: purine-nucleoside phosphorylase (EC 2.4.2.1). Genes: D9V29_00985 (A0A3L7A1K1)
  a purine 2'-deoxy-D-ribonucleoside + phosphate = a purine nucleobase + 2-deoxy-alpha-D-ribose 1-phosphate [RHEA:36431]
